One subsystem of AGORA2 Klebsiella michiganensis 10 5242, a genome-scale metabolic model of Klebsiella michiganensis 10 5242, version 2.01: 6 reactions and 11 genes.
Reactions are grouped by the subsystem they have in other AGORA2 strains.

reaction | equation | compartment | EC | gene rule | PMID
2,3-dihydroxybenzoate adenylate synthase | 2,3-Dihydroxybenzoate + ATP + proton => (2,3-Dihydroxybenzoyl)adenylate + Diphosphate | cytoplasm | 2.7.7.58 | Klebsiella_michiganensis_10_5242__.RAST.CDS.460 | -
NG,NG-Dimethyl-L-arginine dimethylamidohydrolase | NG,NG-Dimethyl-L-arginine + Water <=> L-citrulline + Dimethylamine | cytoplasm | 3.5.3.18 | Klebsiella_michiganensis_10_5242__.RAST.CDS.2612 | -
Malonate decarboxylase | Malonate + proton => Acetate + Carbon dioxide | cytoplasm | 4.1.1.89 | Klebsiella_michiganensis_10_5242__.RAST.CDS.1907 and Klebsiella_michiganensis_10_5242__.RAST.CDS.1905 and Klebsiella_michiganensis_10_5242__.RAST.CDS.1909 and unknown genes and Klebsiella_michiganensis_10_5242__.RAST.CDS.1908 and unknown gene | -
NADPH protein-disulfide oxidoreductase | Nicotinamide adenine dinucleotide phosphate + Protein dithiol <=> proton + Nicotinamide adenine dinucleotide phosphate - reduced + Protein disulfide | cytoplasm | - | Klebsiella_michiganensis_10_5242__.RAST.CDS.4833 | -
Tricarballylate oxidase | Ubiquinone-8 + Tricarballylate => cis-Aconitate + Ubiquinol-8 | cytoplasm | - | Klebsiella_michiganensis_10_5242__.RAST.CDS.549 and Klebsiella_michiganensis_10_5242__.RAST.CDS.550 | -
Peptide-methionine thioredoxin-disulfide S-oxidoreductase | Water + Peptide-L-methionine + Oxidized thioredoxin <=> Peptide-L-methionine (R)-S-oxide + Reduced thioredoxin | cytoplasm | - | Klebsiella_michiganensis_10_5242__.RAST.CDS.1213 or Klebsiella_michiganensis_10_5242__.RAST.CDS.5531 | -

Genes: Klebsiella_michiganensis_10_5242__.RAST.CDS.460, Klebsiella_michiganensis_10_5242__.RAST.CDS.2612, Klebsiella_michiganensis_10_5242__.RAST.CDS.1907, Klebsiella_michiganensis_10_5242__.RAST.CDS.1905, Klebsiella_michiganensis_10_5242__.RAST.CDS.1909, Klebsiella_michiganensis_10_5242__.RAST.CDS.1908, Klebsiella_michiganensis_10_5242__.RAST.CDS.4833, Klebsiella_michiganensis_10_5242__.RAST.CDS.549, Klebsiella_michiganensis_10_5242__.RAST.CDS.550, Klebsiella_michiganensis_10_5242__.RAST.CDS.1213, Klebsiella_michiganensis_10_5242__.RAST.CDS.5531

Subsystem: Others